A KEGG organism pathway
Organism: Electrophorus electricus (electric eel) (Eukaryotes > Animals > Fishes > Gymnotiformes)
The steps and any description are KEGG's general ones. This genome's genes are matched to them by orthology.

Genes:
- 113581378: membrane cofactor protein [K04007]
- 113588552: CD80 antigen [K05412]
- cxadr (113575502): coxsackievirus and adenovirus receptor [K06788]
- vsig8a (113576293): coxsackievirus and adenovirus receptor homolog [K06788]
- vsig8b (113589474): coxsackievirus and adenovirus receptor-like [K06788]

Name of this pathway: Virion - Adenovirus - Electrophorus electricus (electric eel)
KEGG pathway eee03267
Class: Genetic Information Processing > Information processing in viruses
